L-glutamate degradation IX (via 4-aminobutanoate)

Organism: Saccharum spontaneum
Source: WildsugarcaneCyc enzyme list, placed on PMN pathways by enzyme name (computationally predicted pathway/genome database)

Reactions in order:
1. L-glutamate + H+ => 4-aminobutanoate + CO2 (EC 4.1.1.15; GLUTDECARBOX-RXN)
   enzyme: glutamate decarboxylase A, encoded by SSPON.01G0027400-3C, SSPON.01G0027400-1A, SSPON.07G0015110-4D, SSPON.01G0027400-4D, SSPON.05G0010440-1A, SSPON.05G0010460-1A, SSPON.05G0010500-1A, SSPON.07G0015110-2B, SSPON.05G0010500-2B, SSPON.07G0015110-1A, SSPON.05G0010440-2C, SSPON.05G0010500-3C, SSPON.01G0027400-2B, SSPON.05G0010440-1P, SSPON.05G0010440-3D, SSPON.05G0010500-4D, SSPON.07G0015110-3C, SSPON.06G0021350-1B, SSPON.06G0021350-2C, SSPON.06G0021350-3D

Genes (20): SSPON.01G0027400-3C, SSPON.01G0027400-1A, SSPON.07G0015110-4D, SSPON.01G0027400-4D, SSPON.05G0010440-1A, SSPON.05G0010460-1A, SSPON.05G0010500-1A, SSPON.07G0015110-2B, SSPON.05G0010500-2B, SSPON.07G0015110-1A, SSPON.05G0010440-2C, SSPON.05G0010500-3C, SSPON.01G0027400-2B, SSPON.05G0010440-1P, SSPON.05G0010440-3D, SSPON.05G0010500-4D, SSPON.07G0015110-3C, SSPON.06G0021350-1B, SSPON.06G0021350-2C, SSPON.06G0021350-3D

Identifier: PWY0-1305
Synonyms: glutamate dependent acid resistance; L-glutamate degradation IX (via 4-aminobutyrate)
Pathway class: Acid Resistance; L-glutamate Degradation
Evidence in the reference record: experimental
